Gut microbiome atlas model msp_1838: Sulfur metabolism
Organism: unclassified Fusobacterium (metagenomic species pangenome msp_1838)
4 reactions.
The model file names no subsystems; reactions are grouped by the subsystem or pathway that their identifiers have in BiGG, VMH, KEGG or MetaCyc, so a group may be only a fragment of its pathway.

1. 3'-Phospho-5'-adenylyl sulfate 3'(2')-phosphohydrolase, EC 3.1.3.7
   H2O + 3-phosphoadenylylsulfate -> Phosphate + H+ + APS  (cytosol)

2. Sulfur:oxygen oxidoreductase, EC 1.13.11.18
   H2O + O2 + S -> H+ + Sulfite  (cytosol)

3. Sulfite:oxygen oxidoreductase, EC 1.8.3.1
   H2O + O2 + Sulfite -> H2O2 + Sulfate + H+  (cytosol)

4. hydrogen-sulfide:NADP+ oxidoreductase, EC 1.8.1.2, 1.8.2.2
   3 NADPH + 4 H+ + Sulfite -> 3 H2O + 3 NADP + H2S  (cytosol)